Organism: Billgrantia gudaonensis. Proteins placed by automatic annotation (unreviewed entries).

Sub-pathway: L-cysteine from L-serine
Step 2 of 2: cysteine synthase (EC 2.5.1.47). Genes: SAMN04487954_101203 (A0A1G8N2P9), SAMN04487954_101319 (A0A1G8NFK0)
  O-acetyl-L-serine + hydrogen sulfide = L-cysteine + acetate [RHEA:14829]

Pathway: L-cysteine biosynthesis (amino-acid biosynthesis) in Billgrantia gudaonensis.
